divinyl ether biosynthesis II

Organism: Zea mays M162W
Source: MaizeGDB_E2P2_M162W E2P2 pathway table (computationally predicted pathway/genome database)

Identifier: PWY-5409
Pathway class: Fatty Acid Derivative Biosynthesis
Expected taxonomic range: Viridiplantae
Evidence in the reference record: computational

Summary (from the reference record of this pathway):
Divinyl ethers colneleic acid and colnelenic acid are known plant defense compounds, reported from a few solanaceae species including tomato, potato and tobacco. They are produced by the concerted activities of 9-lipoxygenase (9-LOX) and 9-divinyl ether synthase (9-DES) from linoleic acid and linolenic acid (divinyl ether biosynthesis I). In addition to these two well known divinyl ethers, divinyl ethers that are produced by 13-LOX and 13-DES have been reported from garlic.

Reactions in order:
1. linoleate + dioxygen => (13S)-HPODE (EC 1.13.11.12; LIPOXYGENASE-RXN)
   enzyme: linoleate 13S-lipoxygenase, encoded by Zm00033ab006790, Zm00033ab037020, Zm00033ab085720, Zm00033ab218500, Zm00033ab250490, Zm00033ab448500
2. (13S)-HPODE => etheroleate + H2O (EC 4.2.1.M18; RXN-8504)
   no enzyme is linked to this step in the database

Genes (6): Zm00033ab006790, Zm00033ab037020, Zm00033ab085720, Zm00033ab218500, Zm00033ab250490, Zm00033ab448500
